# Cell wall organisation > hemicellulose > arabinogalactan > biosynthesis > beta-1,6-glucuronosyltransferase

Organism: Spirodela polyrhiza
Source: MapMan bin assignment (PLAZA 5.0)

Genes assigned to this bin (1):
- Spipo9G0009800

Identifier: 21.2.5.1.3
Parent bin: Cell wall organisation > hemicellulose > arabinogalactan > biosynthesis
